One subsystem of KBase model GCF_001686985.1, a genome-scale metabolic model of Mesorhizobium amorphae CCNWGS0123: 47 reactions and 45 genes.
The model file names no subsystems; reactions are grouped by the subsystem or pathway that their identifiers have in BiGG, VMH, KEGG or MetaCyc, so a group may be only a fragment of its pathway.

1. ATP:CMP phosphotransferase, EC 2.7.4.14, 2.7.4.25
   ATP + CMP + H+ ⇌ ADP + CDP  (cytosol)
   Genes: A6B35_RS06335

2. ATP:CDP phosphotransferase, EC 2.7.4.6
   ATP + CDP ⇌ ADP + CTP  (cytosol)
   Genes: A6B35_RS13725

3. UTP:ammonia ligase(ADP-forming), EC 6.3.4.2
   ATP + NH3 + UTP ⇌ ADP + Phosphate + CTP + 2 H+  (cytosol)
   Genes: A6B35_RS18935

4. CTP aminohydrolase, EC 3.5.4.13
   H2O + CTP + H+ → NH3 + UTP  (cytosol)
   Genes: A6B35_RS08025

5. UTP:L-glutamine amido-ligase (ADP-forming), EC 6.3.4.2
   H2O + ATP + L-Glutamine + UTP → ADP + Phosphate + L-Glutamate + CTP + 2 H+  (cytosol)
   Genes: A6B35_RS18935

6. 2'-Deoxyuridine 5'-triphosphate:oxydized-thioredoxin 2'-oxidoreductase, EC 1.17.4.2
   CTP + trdrd → H2O + dCTP + trdox  (cytosol)

7. ATP:dCDP phosphotransferase, EC 2.7.4.6
   ATP + dCDP ⇌ ADP + dCTP  (cytosol)
   Genes: A6B35_RS13725

8. dCTP aminohydrolase, EC 3.5.4.13
   H2O + H+ + dCTP → NH3 + dUTP  (cytosol)
   Genes: A6B35_RS08025

9. ATP:dUDP phosphotransferase, EC 2.7.4.6
   ATP + dUDP ⇌ ADP + dUTP  (cytosol)
   Genes: A6B35_RS13725

10. dUTP nucleotidohydrolase, EC 3.6.1.19, 3.6.1.23
   H2O + dUTP → PPi + 2 H+ + dUMP  (cytosol)
   Genes: A6B35_RS06915

11. ATP:deoxyuridine 5'-phosphotransferase, EC 2.7.1.21
   ATP + Deoxyuridine ⇌ ADP + H+ + dUMP  (cytosol)
   Genes: A6B35_RS26740

12. 2'-Deoxyuridine 5'-monophosphate phosphohydrolase, EC 3.1.3.5
   H2O + dUMP → Phosphate + Deoxyuridine  (cytosol)
   Genes: A6B35_RS27945 or A6B35_RS21185

13. deoxyuridine:orthophosphate 2-deoxy-D-ribosyltransferase, EC 2.4.2.1, 2.4.2.23, 2.4.2.3
   Phosphate + Deoxyuridine ⇌ Uracil + deoxyribose-1-phosphate  (cytosol)
   Genes: A6B35_RS28395 and A6B35_RS18265 and A6B35_RS18025

14. uracil hydro-lyase (adding D-ribose 5-phosphate;pseudouridine-5'-phosphate-forming), EC 3.2.-.-, 4.2.1.70
   Uracil + ribose-5-phosphate → H2O + Pseudouridine 5'-phosphate  (cytosol)
   Genes: (A6B35_RS07635 and A6B35_RS04600) or (A6B35_RS01415 and A6B35_RS08240 and A6B35_RS16255 and A6B35_RS19715)

15. UMP:diphosphate phospho-alpha-D-ribosyltransferase, EC 2.4.2.9
   Uracil + PRPP → PPi + H+ + UMP  (cytosol)
   Genes: A6B35_RS28380

16. Uridine 5'-monophosphate phosphohydrolase, EC 3.1.3.5
   H2O + UMP → Phosphate + Uridine  (cytosol)
   Genes: A6B35_RS27945

17. ATP:UMP phosphotransferase, EC 2.7.4.14, 2.7.4.22, 2.7.4.4
   ATP + H+ + UMP → ADP + UDP  (cytosol)

18. 5,6-Dihydrouracil:NADP+ oxidoreductase, EC 1.3.1.2
   NADP + Hydrouracil ⇌ NADPH + H+ + Uracil  (cytosol)
   Genes: A6B35_RS23335

19. thymidine:phosphate deoxy-alpha-D-ribosyltransferase, EC 2.4.2.2, 2.4.2.4
   Phosphate + Thymidine ⇌ Thymine + deoxyribose-1-phosphate  (cytosol)
   Genes: A6B35_RS28390

20. 5,6-Dihydrothymine:NADP+ oxidoreductase, EC 1.3.1.2
   NADP + Dihydrothymine ⇌ NADPH + H+ + Thymine  (cytosol)
   Genes: A6B35_RS23335

21. 5,10-Methylenetetrahydrofolate:dUMP C-methyltransferase, EC 2.1.1.45
   5-10-Methylenetetrahydrofolate + dUMP → dTMP + Dihydrofolate  (cytosol)
   Genes: A6B35_RS22740

22. Thymidylate 5'-phosphohydrolase, EC 3.1.3.35, 3.1.3.5
   H2O + dTMP → Phosphate + Thymidine  (cytosol)
   Genes: A6B35_RS27945

23. ATP:thymidine 5'-phosphotransferase, EC 2.7.1.21
   ATP + Thymidine ⇌ ADP + H+ + dTMP  (cytosol)
   Genes: A6B35_RS26740

24. ATP:dTMP phosphotransferase, EC 2.7.4.12, 2.7.4.13, 2.7.4.9
   ATP + H+ + dTMP ⇌ ADP + dTDP  (cytosol)
   Genes: A6B35_RS19350

25. ATP:dTDP phosphotransferase, EC 2.7.4.6
   ATP + dTDP ⇌ ADP + TTP  (cytosol)
   Genes: A6B35_RS13725

26. NADPH:oxidized-thioredoxin oxidoreductase, EC 1.6.4.5, 1.8.1.9
   NADPH + H+ + trdox ⇌ NADP + trdrd  (cytosol)
   Genes: A6B35_RS26115 and A6B35_RS04030 and A6B35_RS15170 and A6B35_RS18185

27. ATP:UDP phosphotransferase, EC 2.7.4.6
   ATP + UDP ⇌ ADP + UTP  (cytosol)
   Genes: A6B35_RS13725

28. ATP:dCMP phosphotransferase, EC 2.7.4.14, 2.7.4.25
   ATP + H+ + dCMP ⇌ ADP + dCDP  (cytosol)
   Genes: A6B35_RS06335

29. 2'-Deoxycytidine 5'-monophosphate phosphohydrolase, EC 3.1.3.-, 3.1.3.5
   H2O + dCMP → Phosphate + Deoxycytidine  (cytosol)
   Genes: A6B35_RS27945

30. Deoxycytidine aminohydrolase, EC 3.5.4.14, 3.5.4.5
   H2O + H+ + Deoxycytidine → NH3 + Deoxyuridine  (cytosol)
   Genes: A6B35_RS28400

31. Cytosine aminohydrolase, EC 3.5.4.1
   H2O + H+ + Cytosine → NH3 + Uracil  (cytosol)
   Genes: A6B35_RS07015 and A6B35_RS15145 and A6B35_RS22025

32. Orotidine-5'-phosphate:diphosphate phospho-alpha-D-ribosyl-transferase, EC 2.4.2.10
   PRPP + Orotate → PPi + H+ + Orotidylic acid  (cytosol)
   Genes: A6B35_RS12945

33. orotidine-5'-phosphate carboxy-lyase (UMP-forming), EC 4.1.1.23
   H+ + Orotidylic acid → CO2 + UMP  (cytosol)
   Genes: A6B35_RS04495

34. (S)-Dihydroorotate amidohydrolase, EC 3.5.2.3
   H2O + S-Dihydroorotate ⇌ H+ + N-Carbamoyl-L-aspartate  (cytosol)
   Genes: A6B35_RS13075 and A6B35_RS10450 and A6B35_RS18625

35. 2',3'-Cyclic CMP 3'-nucleotidohydrolase, EC 3.1.4.16
   H2O + 2',3'-Cyclic CMP → H+ + 3'-CMP  (cytosol)
   Genes: A6B35_RS19580

36. Cytidine-5'-monophosphate phosphohydrolase, EC 3.1.3.5, 3.1.3.91
   H2O + CMP → Phosphate + Cytidine  (cytosol)
   Genes: A6B35_RS27945

37. ITP:cytidine 5'-phosphotransferase, EC 2.7.1.48
   ITP + Cytidine ⇌ CMP + H+ + IDP  (cytosol)
   Genes: A6B35_RS06335

38. Cytidine aminohydrolase, EC 3.5.4.5
   H2O + H+ + Cytidine → NH3 + Uridine  (cytosol)
   Genes: A6B35_RS28400

39. 2',3'-Cyclic UMP 3'-nucleotidohydrolase, EC 3.1.4.16
   H2O + 2',3'-Cyclic UMP → H+ + 3'-UMP  (cytosol)
   Genes: A6B35_RS19580

40. 5-Methylcytosine aminohydrolase, EC 3.5.4.1
   H2O + H+ + 5-Methylcytosine → NH3 + Thymine  (cytosol)
   Genes: A6B35_RS07015 and A6B35_RS15145 and A6B35_RS22025

41. P1,P4-bis(5'-uridyl)-tetraphosphate uridylohydrolase, EC 3.6.1.17
   H2O + UppppU → UTP + H+ + UMP  (cytosol)
   Genes: A6B35_RS20525 and A6B35_RS18745

42. hydrogen-carbonate:L-glutamine amido-ligase (ADP-forming, carbamate-phosphorylating), EC 6.3.5.5
   H2O + 2 ATP + L-Glutamine + H2CO3 → 2 ADP + Phosphate + L-Glutamate + 2 H+ + Carbamoylphosphate  (cytosol)
   Genes: A6B35_RS25970 and A6B35_RS25885

43. Carbamoyl-phosphate:L-aspartate carbamoyltransferase, EC 2.1.3.2
   L-Aspartate + Carbamoylphosphate → Phosphate + H+ + N-Carbamoyl-L-aspartate  (cytosol)
   Genes: A6B35_RS18630

44. 5,6-Dihydrouracil amidohydrolase, EC 3.5.2.2
   H2O + Hydrouracil → H+ + 3-Ureidopropanoate  (cytosol)
   Genes: A6B35_RS23280 and A6B35_RS10480

45. N-Carbamoyl-beta-alanine amidohydrolase, EC 3.5.1.6
   H2O + 2 H+ + 3-Ureidopropanoate → CO2 + NH3 + beta-Alanine  (cytosol)
   Genes: A6B35_RS23285 and A6B35_RS10500

46. 5,6-Dihydrothymine amidohydrolase, EC 3.5.2.2
   H2O + Dihydrothymine → H+ + 3-Ureidoisobutyrate  (cytosol)
   Genes: A6B35_RS23280 and A6B35_RS10480

47. 3-Ureidoisobutyrate amidohydrolase, EC 3.5.1.6
   H2O + 2 H+ + 3-Ureidoisobutyrate → CO2 + NH3 + 3-Aminoisobutanoate  (cytosol)
   Genes: A6B35_RS23285 and A6B35_RS10500

Genes: A6B35_RS06335, A6B35_RS13725, A6B35_RS23285, A6B35_RS10500, A6B35_RS27945, A6B35_RS04495, A6B35_RS07015, A6B35_RS15145, A6B35_RS22025, A6B35_RS12945, A6B35_RS13075, A6B35_RS10450, A6B35_RS18625, A6B35_RS19580, A6B35_RS28390, A6B35_RS26740, A6B35_RS07635, A6B35_RS04600, A6B35_RS01415, A6B35_RS08240, A6B35_RS16255, A6B35_RS19715, A6B35_RS28380, A6B35_RS18935, A6B35_RS18630, A6B35_RS20525, A6B35_RS18745, A6B35_RS08025, A6B35_RS25970, A6B35_RS25885, A6B35_RS28400, A6B35_RS23280, A6B35_RS10480, A6B35_RS23335, A6B35_RS21185, A6B35_RS28395, A6B35_RS18265, A6B35_RS18025, A6B35_RS06915, A6B35_RS19350, A6B35_RS26115, A6B35_RS04030, A6B35_RS15170, A6B35_RS18185, A6B35_RS22740

Subsystem: Pyrimidine metabolism